Organism: Davidia involucrata
Source: MapMan bin assignment (PLAZA 5.0)

Genes assigned to this bin (7):
Dinv24971, Dinv26277, Dinv32418, Dinv32845, Dinv34176, Dinv39014, Dinv43753

MapMan bin: Solute transport > carrier-mediated transport > DMT superfamily > NST-TPT group > nucleotide sugar transporter (UTR1/5)
Identifier: 24.2.1.1.5
Parent bin: Solute transport > carrier-mediated transport > DMT superfamily > NST-TPT group
